Organism: Mus musculus
Source: Rat Genome Database disease ontology annotations
Evidence codes: ISO sequence orthology

Genes annotated directly (1):
- Ndnf (neuron-derived neurotrophic factor): ISO from OMIM; ISO from ClinVar PMID:25741868

Disease: Hypogonadotropic Hypogonadism 25 with Anosmia
Identifier: DOID:9001845
Synonyms: HH25
Parent terms: is a hypogonadotropic hypogonadism; is a Congenital Anosmia
